A KEGG organism pathway
Organism: Legionella longbeachae (Prokaryotes > Bacteria > other Gammaproteobacteria > Legionella)
Projected from a reference pathway through KEGG orthologs, so not all of it need apply to this organism.

## Reaction sequence 1
Step 1: Phosphoenolpyruvate + D-Erythrose 4-phosphate => 2-Dehydro-3-deoxy-D-arabino-heptonate 7-phosphate. Phosphoenolpyruvate + D-Erythrose 4-phosphate + H2O <=> 2-Dehydro-3-deoxy-D-arabino-heptonate 7-phosphate + Orthophosphate (R01826, EC 2.5.1.54). Catalysed by 3-deoxy-7-phosphoheptulonate synthase: aroF (LLO_1327), LLO_2507.
Step 2: 2-Dehydro-3-deoxy-D-arabino-heptonate 7-phosphate => 3-Dehydroquinate. 2-Dehydro-3-deoxy-D-arabino-heptonate 7-phosphate <=> 3-Dehydroquinate + Orthophosphate (R03083, EC 4.2.3.4). Catalysed by 3-dehydroquinate synthase: aroB (LLO_0880).
Step 3: 3-Dehydroquinate <=> 3-Dehydroshikimate. 3-Dehydroquinate <=> 3-Dehydroshikimate + H2O (R03084, EC 4.2.1.10). Catalysed by 3-dehydroquinate dehydratase II: aroQ (LLO_2723).
Step 4: 3-Dehydroshikimate <=> Shikimate. Shikimate + NADP+ <=> 3-Dehydroshikimate + NADPH + H+ (R02413, EC 1.1.1.25). Catalysed by shikimate dehydrogenase: aroE (LLO_0262).
Step 5: Shikimate => Shikimate 3-phosphate. ATP + Shikimate <=> ADP + Shikimate 3-phosphate (R02412, EC 2.7.1.71). Catalysed by shikimate kinase: aroK (LLO_0879), LLO_1636.
Step 6: Shikimate 3-phosphate <=> 5-O-(1-Carboxyvinyl)-3-phosphoshikimate. Phosphoenolpyruvate + Shikimate 3-phosphate <=> Orthophosphate + 5-O-(1-Carboxyvinyl)-3-phosphoshikimate (R03460, EC 2.5.1.19). Catalysed by 3-phosphoshikimate 1-carboxyvinyltransferase: aroA (LLO_1800).
Step 7: 5-O-(1-Carboxyvinyl)-3-phosphoshikimate => Chorismate. 5-O-(1-Carboxyvinyl)-3-phosphoshikimate <=> Chorismate + Orthophosphate (R01714, EC 4.2.3.5). Catalysed by chorismate synthase: aroC (LLO_0581).

## Reaction sequence 2
Step 1: Chorismate => Anthranilate. Chorismate + Ammonia <=> Anthranilate + Pyruvate + H2O (R00985, EC 4.1.3.27). Catalysed by anthranilate synthase component II: trpG (LLO_2028); anthranilate synthase: trpE (LLO_2266). Alternatively: Chorismate + L-Glutamine <=> Anthranilate + Pyruvate + L-Glutamate (R00986, EC 4.1.3.27). Catalysed by anthranilate synthase component II: trpG; anthranilate synthase: trpE.
Step 2: Anthranilate <=> N-(5-Phospho-D-ribosyl)anthranilate. N-(5-Phospho-D-ribosyl)anthranilate + Diphosphate <=> Anthranilate + 5-Phospho-alpha-D-ribose 1-diphosphate (R01073, EC 2.4.2.18). Catalysed by anthranilate phosphoribosyltransferase: trpD (LLO_2029).
Step 3: N-(5-Phospho-D-ribosyl)anthranilate <=> 1-(2-Carboxyphenylamino)-1-deoxy-D-ribulose 5-phosphate (R03509, EC 5.3.1.24). Catalysed by phosphoribosylanthranilate isomerase: trpF (LLO_1172).
Step 4: 1-(2-Carboxyphenylamino)-1-deoxy-D-ribulose 5-phosphate <=> Indoleglycerol phosphate. 1-(2-Carboxyphenylamino)-1-deoxy-D-ribulose 5-phosphate <=> Indoleglycerol phosphate + CO2 + H2O (R03508, EC 4.1.1.48). Catalysed by indole-3-glycerol phosphate synthase: trpC (LLO_2030).
Step 5: Indoleglycerol phosphate <=> L-Tryptophan. L-Serine + Indoleglycerol phosphate <=> L-Tryptophan + D-Glyceraldehyde 3-phosphate + H2O (R02722, EC 4.2.1.20). Catalysed by tryptophan synthase alpha chain: trpA (LLO_1174); tryptophan synthase beta chain: trpB (LLO_1173).

## Reaction sequence 3
Step 1: Chorismate <=> Prephenate (R01715, EC 5.4.99.5). Catalysed by chorismate mutase: LLO_1325.
Step 2: Prephenate => Phenylpyruvate. Prephenate <=> Phenylpyruvate + H2O + CO2 (R01373, EC 4.2.1.51). Catalysed by prephenate dehydratase: LLO_1326.
Step 3: Phenylpyruvate <=> L-Phenylalanine. L-Phenylalanine + 2-Oxoglutarate <=> Phenylpyruvate + L-Glutamate (R00694, EC 2.6.1.1, 2.6.1.9). Catalysed by aspartate aminotransferase: aspB (LLO_1324), LLO_3348; histidinol-phosphate aminotransferase: hisC (LLO_1302), hisC-2 (LLO_1342).

## Further reactions
  3-(4-Hydroxyphenyl)pyruvate <=> L-Tyrosine. L-Tyrosine + 2-Oxoglutarate <=> 3-(4-Hydroxyphenyl)pyruvate + L-Glutamate (R00734, EC 2.6.1.1, 2.6.1.9). Catalysed by aspartate aminotransferase: aspB, LLO_3348; histidinol-phosphate aminotransferase: hisC, hisC-2.
  L-Arogenate => L-Phenylalanine. L-Arogenate <=> L-Phenylalanine + H2O + CO2 (R00691, EC 4.2.1.51). Catalysed by prephenate dehydratase: LLO_1326.
  Indoleglycerol phosphate <=> Indole. Indoleglycerol phosphate <=> Indole + D-Glyceraldehyde 3-phosphate (R02340, EC 4.2.1.20). Catalysed by tryptophan synthase alpha chain: trpA; tryptophan synthase beta chain: trpB.
  Indole => L-Tryptophan. L-Serine + Indole <=> L-Tryptophan + H2O (R00674, EC 4.2.1.20). Catalysed by tryptophan synthase alpha chain: trpA; tryptophan synthase beta chain: trpB.
  L-Phenylalanine => L-Tyrosine. Tetrahydrobiopterin + L-Phenylalanine + Oxygen <=> Dihydrobiopterin + L-Tyrosine + H2O (R01795, EC 1.14.16.1). Catalysed by phenylalanine-4-hydroxylase: phhA (LLO_2654).

The pathway described above: Phenylalanine, tyrosine and tryptophan biosynthesis - Legionella longbeachae
KEGG pathway llo00400
Class: Metabolism > Amino acid metabolism

## Modules complete in this genome
  Shikimate pathway, phosphoenolpyruvate + erythrose-4P => chorismate (M00022)
  Tryptophan biosynthesis, chorismate => tryptophan (M00023)
